Fatty Acid Degradation in Legionella cherrii ORW
Subsystem of EMBL GEMs Legionella cherrii ORW, a genome-scale metabolic model of Legionella cherrii ORW. It holds 3 reactions and 5 genes.
The model file names no subsystems; reactions are grouped by the subsystem or pathway that their identifiers have in BiGG, VMH, KEGG or MetaCyc, so a group may be only a fragment of its pathway.

1. Acyl-CoA dehydrogenase (butanoyl-CoA), EC 1.3.99.2
   Crotonoyl-CoA + H+ + Nicotinamide adenine dinucleotide - reduced => Butanoyl-CoA + Nicotinamide adenine dinucleotide  (cytosol)
   Genes: WP_028382162.1

2. Acyl-CoA dehydrogenase (hexanoyl-CoA), EC 1.3.1.44
   H+ + Trans-Hex-2-enoyl-CoA + Nicotinamide adenine dinucleotide - reduced => Hexanoyl-CoA (n-C6:0CoA) + Nicotinamide adenine dinucleotide  (cytosol)
   Genes: WP_028381813.1 or WP_028382162.1

3. Fatty acid  CoA ligase  tetradecanoate
   ATP + Coenzyme A + Tetradecanoate (n-C14:0) => AMP + Diphosphate + Tetradecanoyl-CoA (n-C14:0CoA)  (cytosol)
   Genes: WP_028379994.1 or WP_058387339.1 or WP_058387509.1

Genes: WP_028382162.1, WP_028381813.1, WP_028379994.1, WP_058387339.1, WP_058387509.1